Tricarboxylic acid cycle in Magnetofaba australis IT-1

Class: Carbohydrate metabolism. Proteins placed by automatic annotation (unreviewed entries).

Sub-pathway: isocitrate from oxaloacetate
Step 1 of 2: citrate synthase (unknown stereospecificity) (EC 2.3.3.16); citrate (Si)-synthase (EC 2.3.3.1). Genes: MAIT1_04157 (A0A1Y2K4X3)
  oxaloacetate + acetyl-CoA + H2O = citrate + CoA + H(+) [RHEA:16845]
Step 2 of 2: aconitate hydratase (EC 4.2.1.3); 2-methylisocitrate dehydratase (EC 4.2.1.99). Genes: MAIT1_03067 (A0A1Y2K5H8)
  citrate = D-threo-isocitrate [RHEA:10336]
  (2S,3R)-3-hydroxybutane-1,2,3-tricarboxylate = 2-methyl-cis-aconitate + H2O [RHEA:17941]

Sub-pathway: succinate from succinyl-CoA (ligase route)
Step 1 of 1: succinate--CoA ligase (ADP-forming) (EC 6.2.1.5); succinate--CoA ligase (GDP-forming) (EC 6.2.1.4). Genes: sucC (MAIT1_04625, A0A1Y2KAK2), sucD (MAIT1_04627, A0A1Y2KAL1)
  succinate + ATP + CoA = succinyl-CoA + ADP + phosphate [RHEA:17661]
  GTP + succinate + CoA = succinyl-CoA + GDP + phosphate [RHEA:22120]

Not placed at a step:
Member: succinate dehydrogenase (EC 1.3.5.1). Genes: MAIT1_00577 (A0A1Y2K1R8)
  a menaquinone + succinate = a menaquinol + fumarate [RHEA:27834]
